Organism: Niallia taxi. Proteins placed by automatic annotation (unreviewed entries).

Sub-pathway: 2-oxobutanoate from L-threonine
Step 1 of 1: threonine ammonia-lyase (EC 4.3.1.19). Genes: ilvA (EM808_08310, A0A437KEH1)
  L-threonine = 2-oxobutanoate + NH4(+) [RHEA:22108]

Sub-pathway: L-isoleucine from 2-oxobutanoate
Step 1 of 4: acetolactate synthase (EC 2.2.1.6). Genes: ilvN (EM808_05855, A0A437KD70), ilvB (EM808_05850, A0A437KDI8)
  2 pyruvate + H(+) = (2S)-2-acetolactate + CO2 [RHEA:25249]
Step 2 of 4: ketol-acid reductoisomerase (NADP(+)) (EC 1.1.1.86); ketol-acid reductoisomerase [NAD(P)(+)] (EC 1.1.1.383). Genes: ilvC (EM808_05860, A0A437KDD0)
  (2R)-2,3-dihydroxy-3-methylbutanoate + NADP(+) = (2S)-2-acetolactate + NADPH + H(+) [RHEA:22068]
  (2R,3R)-2,3-dihydroxy-3-methylpentanoate + NADP(+) = (S)-2-ethyl-2-hydroxy-3-oxobutanoate + NADPH + H(+) [RHEA:13493]
Step 3 of 4: dihydroxy-acid dehydratase (EC 4.2.1.9). Genes: ilvD (EM808_21755, A0A3S2X698)
  (2R)-2,3-dihydroxy-3-methylbutanoate = 3-methyl-2-oxobutanoate + H2O [RHEA:24809]
  (2R,3R)-2,3-dihydroxy-3-methylpentanoate = (S)-3-methyl-2-oxopentanoate + H2O [RHEA:27694]
Step 4 of 4: branched-chain-amino-acid transaminase (EC 2.6.1.42). Genes: EM808_23705 (A0A437K4W3)
  L-isoleucine + 2-oxoglutarate = (S)-3-methyl-2-oxopentanoate + L-glutamate [RHEA:24801]
  L-leucine + 2-oxoglutarate = 4-methyl-2-oxopentanoate + L-glutamate [RHEA:18321]
  L-valine + 2-oxoglutarate = 3-methyl-2-oxobutanoate + L-glutamate [RHEA:24813]

Pathway: L-isoleucine biosynthesis (amino-acid biosynthesis) in Niallia taxi.
